Gut microbiome atlas model msp_0579: Exchange and demand reactions
Organism: unclassified Lachnospiraceae (metagenomic species pangenome msp_0579)
136 reactions.

Boundary reactions, boundary, both ways: Cl-; Cu2+; Mg; Ca2+; H2O; H2; Fe2+; fe3; L-Alanine; L-Arginine; L-Asparagine; L-Aspartate; L-Cysteine; L-Glutamate; L-Glutamine; L-Histidine; L-Isoleucine; L-Leucine; L-Lysine; L-Methionine; L-Phenylalanine; L-Threonine; L-Tryptophan; L-Tyrosine; L-Valine; Glycine; L-Proline; Mn2+; Co2+; Folate; H+; Zn2+; L-Serine.

Boundary reactions, boundary, enters the system: Sulfate; Phosphate; D-Glucose; Adenosine; AMP; Deoxyadenosine; Deoxycytidine; D-Ribose; Heme; HYXN; Inosine; LACT; L-Arabinose; Maltose; Niacin; Pyridoxal; Riboflavin; Sucrose; Thyminose; Uracil; Uridine; PAN; D-Fructose; D-Mannose; beta D-Galactose; Starch; Melibiose.

Boundary reactions, boundary, closed by default: NH3; Nitrite; O2; Amylotriose; BIOT; Cytidine; Cytosine; D-Alanine; Deoxyguanosine; Deoxyinosine; Deoxyuridine; Glycerol; GSH; Guanine; Homocysteine; L-Inositol; Ornithine; PPi; XAN; (R)-3-Hydroxybutanoate; 5'-Deoxyadenosine; Calomide; Cbl; Citrate; Cys-Gly; Glycolaldehyde; Maltohexaose; Methanol; N-Acetyl-D-glucosamine; PM; Putrescine; Salicin; Sorbitol; Spermidine; Taurine; Thiamin; TRHL; Ursin; Oxidized glutathione; Adenine; Nicotinamide; 4-Hydroxybenzoate; D-Glutamate; N-Acetyl-D-mannosamine; Siroheme; Selenate; Menaquinone 7; 2-Demethylmenaquinone 8; Menaquinone 8; Ubiquinone-8; Neu5Ac; Nicotinamide ribonucleotide; 1,2-Diacyl-sn-glycerol dioctadecanoyl; Arabinan; Linolenate; Amylose; Linoleate; Melitose; H2O2; NO; Sulfite.

Boundary reactions, boundary, leaves the system: Biomass; D-Lactate; Ethanol; Formate; L-Lactate; Propionate; CO2; Acetate; Succinate; (S,S)-2,3-Butanediol; H2S; Acetaldehyde; Acetoacetate; Fumarate; Isovaleric acid.